A KEGG organism pathway
Organism: Macaca thibetana thibetana (Pere David's macaque) (Eukaryotes > Animals > Mammals > Primates)
Projected from a reference pathway through KEGG orthologs, so not all of it need apply to this organism.

[Interactions and regulation (reference wiring, genes placed by orthology)]
- 126948637 [TLR9] activates MYD88.
- TLR2/TLR4 activates MYD88.
- HGF activates MET.
- ITGAL/ITGB2 binds ICAM1.
- CD40LG binds CD40.

[Genes]
- TNF (126953141): tumor necrosis factor isoform X1 [K03156]
- CD40 (126963852): tumor necrosis factor receptor superfamily member 5 isoform X1 [K03160]
- CD40LG (126946644): CD40 ligand [K03161]
- CR1 (126949087): complement receptor type 1 isoform X1 [K04011]
- IL1B (126933366): interleukin-1 beta [K04519]
- LRP1 (126930356): prolow-density lipoprotein receptor-related protein 1 [K04550]
- THBS3 (126933159): thrombospondin-3 isoform X1 [K04659]
- COMP (126942208): cartilage oligomeric matrix protein [K04659]
- THBS2 (126952464): thrombospondin-2 [K04659]
- THBS4 (126957575): thrombospondin-4 isoform X1 [K04659]
- IFNG (126930989): interferon gamma [K04687]
- MYD88 (126948486): myeloid differentiation primary response protein MyD88 [K04729]
- MET (126951204): proto-oncogene tyrosine-protein kinase Met [K05099; EC 2.7.10.1]
- IL6 (126950025): interleukin-6 isoform X1 [K05405]
- IL12A (126949358): interleukin-12 subunit alpha isoform X1 [K05406]
- CSF3 (126938630): granulocyte colony-stimulating factor [K05423]
- IL10 (126949419): interleukin-10 isoform X1 [K05443]
- HGF (126949900): hepatocyte growth factor isoform X1 [K05460]
- IL18 (126935802): interleukin-18 isoform X1 [K05482]
- ITGAL (126944173): integrin alpha-L [K05718]
- SDC1 (126933904): syndecan-1 [K06257]
- CD36 (126951242): platelet glycoprotein 4 [K06259]
- ITGB2 (126950616): integrin beta-2 isoform X1 [K06464]
- PECAM1 (126938338): platelet endothelial cell adhesion molecule isoform X1 [K06471]
- ICAM1 (126942602): intercellular adhesion molecule 1 [K06490]
- SELE (126950527): E-selectin [K06494]
- SELP (126950549): P-selectin isoform X1 [K06496]
- CD81 (126935856): CD81 antigen isoform X1 [K06508]
- VCAM1 (126964385): vascular cell adhesion protein 1 [K06527]
- KLRB1 (126930139): killer cell lectin-like receptor subfamily B member 1 isoform X1 [K06543]
- ACKR1 (126936268): atypical chemokine receptor 1 [K06574]
- GYPA (126954974): glycophorin-A isoform X1 [K06575]
- GYPC (126933070): glycophorin-C isoform X1 [K06576]
- KLRK1 (126931792): NKG2-D type II integral membrane protein [K06728]
- CXCL8 (126954919): interleukin-8 [K10030]
- TLR2 (126955690): toll-like receptor 2 [K10159]
- TLR4 (126936830): toll-like receptor 4 isoform X1 [K10160]
- 126948637: toll-like receptor 9 isoform X1 [K10161]
- 126958307: T cell receptor alpha chain V region [K10784]
- 126951109: T-cell receptor beta chain V region [K10785]
- TGFB1 (126941768): transforming growth factor beta-1 proprotein isoform X1 [K13375]
- TGFB2 (126948495): transforming growth factor beta-2 proprotein isoform X1 [K13376]
- TGFB3 (126959539): transforming growth factor beta-3 proprotein [K13377]
- 126935257: hemoglobin subunit beta [K13823]
- CCL2 (126939582): C-C motif chemokine 2 [K14624]
- SDC2 (126960837): syndecan-2 [K16336]
- THBS1 (126957930): thrombospondin-1 [K16857]
- 126930779: killer cell lectin-like receptor subfamily A [K23459]

The pathway described above: Malaria - Macaca thibetana thibetana (Pere David's macaque)
KEGG pathway mthb05144
Class: Human Diseases > Infectious disease: parasitic

Plasmodium protozoa are parasites that account for malaria infection. Sporozoite forms of the parasite are injected by mosquito bites under the skin and are carried to the liver where they develop into the merozoite form. Sporozoite invasion of hepatocytes is mediated by parasite surface protein like CSP. Subsequent infection into red blood cells (RBCs) by merozoites causes malaria disease via aberrant cytokine production and sequestration of parasite-infected red blood cells (pRBCs) to host endothelium. Microvasculature sequestration in the brain brings about cerebral malaria that can results in death or persisting neurological impairment. PfEMP1 has been suggested as the key adhesive molecule of pRBCs.
